Organism: Anaerotruncus massiliensis (ex Liu et al. 2021). Proteins placed by automatic annotation (unreviewed entries).

Sub-pathway: S-adenosyl-L-methionine from L-methionine
Step 1 of 1: methionine adenosyltransferase (EC 2.5.1.6). Genes: metK (D4A47_08380, A0A498CM15)
  L-methionine + ATP + H2O = S-adenosyl-L-methionine + phosphate + diphosphate [RHEA:21080]

Pathway: S-adenosyl-L-methionine biosynthesis (amino-acid biosynthesis) in Anaerotruncus massiliensis (ex Liu et al. 2021).
